EMBL GEMs Ensifer aridi TW10: Valine, leucine, and isoleucine metabolism
Organism: Ensifer aridi TW10
19 reactions and 20 genes.
The model file names no subsystems; reactions are grouped by the subsystem or pathway that their identifiers have in BiGG, VMH, KEGG or MetaCyc, so a group may be only a fragment of its pathway.

1. 3-hydroxyisobutyryl-CoA hydrolase, EC 3.1.2.4
   H2O + (S)-3-Hydroxyisobutyryl-CoA -> CoA + H+ + 3-Hydroxy-2-methylpropanoate  (cytosol)
   Genes: WP_026615326.1

2. 3-hydroxyisobutyrate dehydrogenase, EC 1.1.1.35
   NAD+ + 3-Hydroxy-2-methylpropanoate -> H+ + NADH + (S)-Methylmalonate semialdehyde  (cytosol)
   Genes: WP_026616491.1

3. Acetolactate synthase, EC 2.2.1.6
   H+ + 2 Pyruvate -> (S)-2-Acetolactate + CO2  (cytosol)
   Genes: WP_026617808.1 or (WP_026617716.1 and WP_026617717.1)

4. Ketol-acid reductoisomerase (2,3-dihydroxy-3-methylbutanoate), EC 1.1.1.86
   (R)-2,3-Dihydroxy-3-methylbutanoate + NADP+ <-> (S)-2-Acetolactate + H+ + NADPH  (cytosol)
   Genes: WP_026617676.1

5. Acyl CoA dehydrogenase  isobutyryl CoA, EC 1.3.99.2
   O2 + 2 Isobutyryl-CoA -> 2 H2O + 2 2-Methylprop-2-enoyl-CoA  (cytosol)
   Genes: WP_026615212.1 or WP_051440549.1

6. Dihydroxy-acid dehydratase (2,3-dihydroxy-3-methylbutanoate), EC 4.2.1.9
   (R)-2,3-Dihydroxy-3-methylbutanoate -> 3-Methyl-2-oxobutanoate + H2O  (cytosol)
   Genes: WP_026616226.1 or WP_026618035.1

7. 2-isopropylmalate synthase, EC 2.3.3.13
   3-Methyl-2-oxobutanoate + Acetyl-CoA + H2O -> 3-Carboxy-3-hydroxy-4-methylpentanoate + CoA + H+  (cytosol)
   Genes: WP_026612660.1 or WP_026617969.1

8. 2-isopropylmalate hydratase, EC 4.2.1.33
   2-Isopropylmaleate + H2O <-> 3-Carboxy-3-hydroxy-4-methylpentanoate  (cytosol)
   Genes: WP_026615414.1 or (WP_026615414.1 and WP_026615441.1)

9. Valine transaminase, EC 2.6.1.6
   2-Oxoglutarate + L-Valine <-> 3-Methyl-2-oxobutanoate + L-Glutamate  (cytosol)
   Genes: WP_026612796.1 or WP_026616795.1

10. Isoleucine transaminase, EC 2.6.1.42
   2-Oxoglutarate + L-Isoleucine <-> (S)-3-Methyl-2-oxopentanoate + L-Glutamate  (cytosol)
   Genes: WP_026612796.1 or WP_026616795.1

11. Leucine transaminase, EC 2.6.1.67
   2-Oxoglutarate + L-Leucine <-> 4-Methyl-2-oxopentanoate + L-Glutamate  (cytosol)
   Genes: WP_026616795.1

12. Leucine transaminase (irreversible), EC 2.6.1.67
   4-Methyl-2-oxopentanoate + L-Glutamate -> 2-Oxoglutarate + L-Leucine  (cytosol)
   Genes: WP_026612796.1

13. 3-isopropylmalate dehydrogenase, EC 1.1.1.85
   3-Carboxy-2-hydroxy-4-methylpentanoate + NAD+ -> 3-Carboxy-4-methyl-2-oxopentanoate + H+ + NADH  (cytosol)
   Genes: WP_026615320.1

14. 2-Oxo-4-methyl-3-carboxypentanoate decarboxylation, EC 1.1.1.85
   3-Carboxy-4-methyl-2-oxopentanoate + H+ -> 4-Methyl-2-oxopentanoate + CO2  (cytosol)
   Genes: none (spontaneous)

15. 3-isopropylmalate dehydratase, EC 4.2.1.33
   3-Carboxy-2-hydroxy-4-methylpentanoate <-> 2-Isopropylmaleate + H2O  (cytosol)
   Genes: WP_026615414.1 or (WP_026615414.1 and WP_026615441.1)

16. L-threonine deaminase, EC 4.3.1.19
   L-Threonine -> 2-Oxobutanoate + Ammonium  (cytosol)
   Genes: WP_026614139.1 or WP_026617065.1 or WP_077068263.1

17. 2-aceto-2-hydroxybutanoate synthase, EC 2.2.1.6
   2-Oxobutanoate + H+ + Pyruvate -> (S)-2-Aceto-2-hydroxybutanoate + CO2  (cytosol)
   Genes: WP_026617716.1 and WP_026617717.1

18. Ketol-acid reductoisomerase (2-Acetolactate), EC 1.1.1.86
   (S)-2-Aceto-2-hydroxybutanoate + H+ + NADPH <-> (R)-2,3-Dihydroxy-3-methylpentanoate + NADP+  (cytosol)
   Genes: WP_026617676.1

19. Dihydroxy-acid dehydratase (2,3-dihydroxy-3-methylpentanoate), EC 4.2.1.9
   (R)-2,3-Dihydroxy-3-methylpentanoate -> (S)-3-Methyl-2-oxopentanoate + H2O  (cytosol)
   Genes: WP_026616226.1 or WP_026618035.1

Genes: WP_026615326.1, WP_026617716.1, WP_026617717.1, WP_026617808.1, WP_026615212.1, WP_051440549.1, WP_026616226.1, WP_026618035.1, WP_026616491.1, WP_026612796.1, WP_026616795.1, WP_026615320.1, WP_026615414.1, WP_026615441.1, WP_026612660.1, WP_026617969.1, WP_026617676.1, WP_026614139.1, WP_026617065.1, WP_077068263.1